A KEGG organism pathway
Organism: Paraconexibacter sp. AEG42_29 (Prokaryotes > Bacteria > Actinomycetota > Paraconexibacter)
The steps and any description are KEGG's general ones. This genome's genes are matched to them by orthology.
Only part of this genome's gene assignments is listed here.

[Genes]
  flgC (DSM112329_00041): flagellar basal-body rod protein FlgC [K02388]
  flgG_3 (DSM112329_00053): flagellar hook protein FlgE [K02390]
  flgG_2 (DSM112329_00030): flagellar basal-body rod protein FlgF [K02391]
  flgG_1 (DSM112329_00028): flagellar basal-body rod protein FlgG [K02392]
  flhA_1 (DSM112329_00076): flagellar biosynthesis protein FlhA [K02400]
  flhB_2 (DSM112329_00075): flagellar biosynthesis protein FlhB [K02401]
  fliA_1 (DSM112329_00034): RNA polymerase sigma factor FliA [K02405]
  fliA_2 (DSM112329_02275): RNA polymerase sigma factor FliA [K02405]
  hag_1 (DSM112329_00021): flagellin [K02406]
  hag_2 (DSM112329_00084): flagellin [K02406]
  fliD (DSM112329_00037): flagellar hook-associated protein 2 [K02407]
  fliE (DSM112329_00042): flagellar hook-basal body complex protein FliE [K02408]
  DSM112329_00043: hypothetical protein [K02409]
  fliG (DSM112329_00044): flagellar motor switch protein FliG [K02410]
  yscN (DSM112329_00046): flagellum-specific ATP synthase [K02412; EC 7.4.2.8]
  fliM (DSM112329_00063): flagellar motor switch protein FliM [K02416]
  fliP (DSM112329_00071): flagellar biosynthesis protein FliP [K02419]
  fliQ (DSM112329_00072): flagellar biosynthesis protein FliQ [K02420]
  fliR (DSM112329_00073): flagellar biosynthesis protein FliR [K02421]
  fliS (DSM112329_00038): flagellar secretion chaperone FliS [K02422]
  pomA (DSM112329_00066): chemotaxis protein MotA [K02556]
  sigA_1 (DSM112329_01074): RNA polymerase primary sigma factor [K03086]
  sigA_2 (DSM112329_04022): RNA polymerase primary sigma factor [K03086]
  sigA_3 (DSM112329_04876): RNA polymerase primary sigma factor [K03086]

Name of this pathway: Flagellar assembly - Paraconexibacter sp. AEG42_29
KEGG pathway parq02040
Class: Cellular Processes > Cell motility
